# External stimuli response > toxic compounds > arsenic

Organism: Beta vulgaris subsp. vulgaris
Source: MapMan bin assignment (MapMan store resource 534)

External stimuli response > toxic compounds > arsenic > arsenate reductase (ACR2) (1):
- bv7_179010_qhrr

External stimuli response > toxic compounds > arsenic > arsenate reductase (HAC1) (2):
- bv9_214260_qngj
- bv6_130490_iccr

External stimuli response > toxic compounds > arsenic > glutathione-mediated detoxification (7):
bv1_016480_prnw, bv2_036650_ytuc, bv2_036670_ixed, bv7_165290_fcau, bv7_165310_cxmo, bv7_165320_ohkf, bv7_175450_zrwk

External stimuli response > toxic compounds > arsenic > vacuolar sequestration (2):
bv6_153720_yppe, bv8_187450_fcak

Identifier: 26.7.2
Parent bin: External stimuli response > toxic compounds
Child terms with annotated genes: External stimuli response > toxic compounds > arsenic > arsenate reductase (ACR2) (1); External stimuli response > toxic compounds > arsenic > arsenate reductase (HAC1) (2); External stimuli response > toxic compounds > arsenic > glutathione-mediated detoxification (7); External stimuli response > toxic compounds > arsenic > vacuolar sequestration (2)
